Urea cycle in Yersinia pseudotuberculosis IP 31758
Subsystem of AGORA2 Yersinia pseudotuberculosis IP 31758, a genome-scale metabolic model of Yersinia pseudotuberculosis IP 31758, version 2.01. It holds 9 reactions and 15 genes.

- Acetyl-CoA + L-glutamate => N-acetyl-L-glutamate(2-) + CoA + H+ in the cytosol. N-acetylglutamate synthase (EC 2.3.1.1), encoded by 349747.9.1289_1.peg.
- N(2)-acetyl-L-ornithine + H2O <=> Acetate + Ornithine in the cytosol. Acetylornithine deacetylase, reversible (EC 3.5.1.14, 3.5.1.16), encoded by 349747.9.1530_14.peg or 349747.9.2511_10.peg or 349747.9.4492_8.peg.
- L-arginine + Glycine <=> guanidinoacetic acid + Ornithine in the cytosol. Glycine Amidinotransferase, Cytosolic (EC 2.1.4.1), encoded by tal or YPSIP31758_RS10870 or YPSIP31758_RS18690.
- Carbamoyl phosphate + Ornithine <=> L-citrulline + H+ + phosphate in the cytosol. ornithine carbamoyltransferase (EC 2.1.3.3), encoded by 349747.9.4061_21.peg.
- H+ + Ornithine => CO2 + Putrescine in the cytosol. Ornithine Decarboxylase (EC 4.1.1.17), encoded by (YPSIP31758_RS05395 or WP_012104654.1) or (YPSIP31758_RS06195 or WP_002209846.1).
- S-Adenosylmethioninamine + Putrescine => 5-Methylthioadenosine + H+ + Spermidine in the cytosol. Spermidine Synthase (EC 2.5.1.16), encoded by YPSIP31758_RS18095.
- 2-acetamido-5-oxopentanoate + NADP+ + phosphate <=> N-acetyl-L-gamma-glutamyl phosphate(3-) + H+ + NADPH in the cytosol. N-acetyl-g-glutamyl-phosphate reductase (EC 1.2.1.38), encoded by 349747.9.349.peg.
- L-arginine + H2O => Ornithine + Urea in the cytosol. Arginase (EC 3.5.3.1), encoded by WP_002211279.1.
- L-Glutamate 5-semialdehyde => 1-Pyrroline-5-carboxylate + H2O + H+ in the cytosol. L-Glutamate 5-Semialdehyde Dehydratase (Spontaneous), no gene assigned.

Genes: 349747.9.1289_1.peg, 349747.9.1530_14.peg, 349747.9.2511_10.peg, 349747.9.4492_8.peg, 349747.9.349.peg, WP_002211279.1, tal, YPSIP31758_RS10870, YPSIP31758_RS18690, 349747.9.4061_21.peg, YPSIP31758_RS05395, WP_012104654.1, YPSIP31758_RS06195, WP_002209846.1, YPSIP31758_RS18095